One subsystem of AGORA2 Carnobacterium maltaromaticum ATCC 35586, a genome-scale metabolic model of Carnobacterium maltaromaticum ATCC 35586, version 2.01: 55 reactions and 31 genes.

reaction | equation | compartment | EC | gene rule | PMID
2,3-Cyclic UMP 3-nucleotidohydrolase | 2,3-cyclic UMP(1-) + H2O → 3-UMP(2-) + H+ | cytosol | 3.1.4.16 | KQG_RS0103975 or KQG_RS0101695 | -
2,3-Cyclic CMP 3-nucleotidohydrolase | 2,3-Cyclic CMP + H2O → 3-cmp + H+ | cytosol | 3.1.4.16 | KQG_RS0103975 or KQG_RS0101695 | -
2,3-Cyclic AMP 3-nucleotidohydrolase | 2,3-Cyclic AMP + H2O → 3-AMP(2-) + H+ | cytosol | 3.1.4.16 | KQG_RS0103975 or KQG_RS0101695 | -
2,3-Cyclic GMP 3-nucleotidohydrolase | 2,3-Cyclic GMP + H2O → 3-GMP + H+ | cytosol | 3.1.4.16 | KQG_RS0101695 or KQG_RS0103975 | -
Adenylate Kinase | AMP + ATP ⇌ 2 ADP | cytosol | 2.7.4.3 | KQG_RS0108095 | -
Adenylate Cyclase | ATP → 3,5-cyclic AMP(1-) + Diphosphate | cytosol | 4.6.1.1 | KQG_RS0103540 or KQG_RS0103540 | -
ADPribose Diphosphatase | ADPribose + H2O → AMP + 2 H+ + alpha-D-Ribose 5-phosphate | cytosol | 3.6.1.13 | KQG_RS0102640 | -
Adenylosuccinate Synthase | L-aspartate + GTP + IMP → N6-(1,2-Dicarboxyethyl)-AMP + GDP + 2 H+ + phosphate | cytosol | 6.3.4.4 | KQG_RS0108980 | -
3, 5-Bisphosphate Nucleotidase | H2O + adenosine 3,5-bismonophosphate(4-) → AMP + phosphate | cytosol | 3.1.3.7, 3.1.3.97 | - | -
ATPcytidine 5-Phosphotransferase | ATP + Cytidine → ADP + CMP + H+ | cytosol | 2.7.1.213, 2.7.1.48 | KQG_RS0103390 | -
cytidine kinase (GTP) | Cytidine + GTP → CMP + GDP + H+ | cytosol | 2.7.1.213, 2.7.1.48 | KQG_RS0103390 | -
ITPcytidine 5-phosphotransferase | Cytidine + ITP(3-) → CMP + H+ + IDP(3-) | cytosol | 2.7.4.14 | KQG_RS0101860 | -
Cytidylate Kinase (CMP) | ATP + CMP ⇌ ADP + CDP | cytosol | 2.7.4.14, 2.7.4.25 | KQG_RS0101860 | -
Ribonucleoside-Diphosphate Reductase (CDP) | CDP + Reduced thioredoxin → dCDP + H2O + Oxidized thioredoxin | cytosol | 1.17.4.1 | KQG_RS0108280 and KQG_RS0108270 and KQG_RS0108275 | -
Cytidylate Kinase (dCMP) | ATP + dCMP ⇌ ADP + dCDP | cytosol | 2.7.4.13, 2.7.4.14, 2.7.4.25 | KQG_RS0101860 | -
Deoxyuridine Kinase (ATP:Deoxyuridine) | ATP + Deoxyuridine → ADP + dUMP + H+ | cytosol | 2.7.1.145, 2.7.1.21 | KQG_RS0115335 | -
Thymidylate Synthase | dUMP + 5,10-Methylenetetrahydrofolate → 7,8-Dihydrofolate + dTMP | cytosol | 2.1.1.45 | KQG_RS0110840 | -
DTMP Kinase | ATP + dTMP → ADP + dTDP | cytosol | 2.7.4.12, 2.7.4.13, 2.7.4.9 | KQG_RS0112575 | -
Nucleoside-Diphosphate Kinase (ATP:dTDP) | ATP + dTDP ⇌ ADP + dTTP | cytosol | 2.7.4.6 | - | -
Deoxyuridine Phosphorylase | Deoxyuridine + phosphate ⇌ 2-Deoxy-D-ribose 1-phosphate + uracil | cytosol | 2.4.2.1, 2.4.2.2, 2.4.2.3, 2.4.2.4 | (KQG_RS0101795 or KQG_RS0110800 or KQG_RS0105925) or KQG_RS0105880 | -
IMP Dehydrogenase | H2O + IMP + NAD+ → H+ + NADH + Xanthosine 5-phosphate | cytosol | 1.1.1.205 | KQG_RS0101505 | -
GMP Synthase | ATP + L-glutamine + H2O + Xanthosine 5-phosphate → AMP + L-glutamate + GMP + 2 H+ + Diphosphate | cytosol | 6.3.5.2 | KQG_RS0105445 | -
Guanylate Kinase (GMP:ATP) | ATP + GMP ⇌ ADP + GDP | cytosol | 2.7.4.8 | KQG_RS0100250 | -
guanylate kinase (GMPdATP) | dATP + GMP ⇌ dADP + GDP | cytosol | 2.7.4.8 | KQG_RS0100250 | -
ATP:AMP Phosphotransferase Ec:2.7.4.11 | ATP + dAMP(2-) ⇌ ADP + dADP | cytosol | 2.7.4.11 | KQG_RS0108095 | -
5-Nucleotidase (GMP) | GMP + H2O → Guanosine + phosphate | cytosol | 3.1.3.5 | KQG_RS0101465 | -
Guanosine ribohydrolase | Guanosine + H2O → Guanine + D-ribose | cytosol | 3.2.2.1 | KQG_RS0103215 | -
5-Nucleotidase (XMP) | H2O + Xanthosine 5-phosphate → phosphate + xanthosine | cytosol | 3.1.3.5 | KQG_RS0101465 | -
Purine-Nucleoside Phosphorylase (Xanthosine) | phosphate + xanthosine ⇌ alpha-D-Ribose 1-phosphate + Xanthine | cytosol | 2.4.2.-, 2.4.2.1 | KQG_RS0101795 or KQG_RS0110800 or KQG_RS0105925 | -
Purine-Nucleoside Phosphorylase (Adenosine) | Adenosine + phosphate ⇌ Adenine + alpha-D-Ribose 1-phosphate | cytosol | 2.4.2.1 | KQG_RS0101795 or KQG_RS0110800 or KQG_RS0105925 | -
adenine deaminase | Adenine + H2O + H+ → Hypoxanthine + Ammonium | cytosol | 3.5.4.2 | KQG_RS0107715 | -
Xanthosine hydrolase | H2O + xanthosine → D-ribose + Xanthine | cytosol | 3.2.2.8 | KQG_RS0103215 | -
Inosine hydrolase | H2O + Inosine → Hypoxanthine + D-ribose | cytosol | 3.2.2.8 | KQG_RS0103215 | -
Nucleoside-Diphosphate Kinase (ATP:GDP) | ATP + GDP ⇌ ADP + GTP | cytosol | 2.7.4.6 | - | -
Nucleoside-Diphosphate Kinase (ATP:UDP) | ATP + UDP ⇌ ADP + UTP | cytosol | 2.7.4.6 | - | -
CTP Synthase (NH3) | ATP + Ammonium + UTP → ADP + CTP + 2 H+ + phosphate | cytosol | 6.3.4.2 | KQG_RS0105765 | -
ribonucleoside-triphosphate reductase (CTP) | CTP + Reduced thioredoxin → dCTP + H2O + Oxidized thioredoxin | cytosol | 1.17.4.2 | KQG_RS0107245 | -
UTPcytidine 5-phosphotransferase | Cytidine + UTP → CMP + H+ + UDP | cytosol | 2.7.1.48 | KQG_RS0103390 | -
ribonucleoside-triphosphate reductase (UTP) | Reduced thioredoxin + UTP → dUTP + H2O + Oxidized thioredoxin | cytosol | 1.17.4.2 | KQG_RS0107245 | -
5-Nucleotidase (AMP) | AMP + H2O → Adenosine + phosphate | cytosol | 3.1.3.5 | KQG_RS0101465 | -
Ribonucleoside-Diphosphate Reductase (ADP) | ADP + Reduced thioredoxin → dADP + H2O + Oxidized thioredoxin | cytosol | 1.17.4.1 | KQG_RS0108270 and KQG_RS0108280 and KQG_RS0108275 | -
Ribonucleoside-Diphosphate Reductase (GDP) | GDP + Reduced thioredoxin → dGDP + H2O + Oxidized thioredoxin | cytosol | 1.17.4.1 | KQG_RS0108275 and KQG_RS0108280 and KQG_RS0108270 | -
Deoxyguanylate Kinase (dGMP:ATP) | ATP + dGMP ⇌ ADP + dGDP | cytosol | 2.7.4.12, 2.7.4.13, 2.7.4.8 | KQG_RS0100250 | -
Ribonucleoside-Diphosphate Reductase (UDP) | Reduced thioredoxin + UDP → dUDP + H2O + Oxidized thioredoxin | cytosol | 1.17.4.1 | KQG_RS0108275 and KQG_RS0108270 and KQG_RS0108280 | -
ribonucleoside-triphosphate reductase (ATP) | ATP + Reduced thioredoxin → dATP + H2O + Oxidized thioredoxin | cytosol | 1.17.4.2 | KQG_RS0107245 | -
ribonucleoside-triphosphate reductase (GTP) | GTP + Reduced thioredoxin → dGTP + H2O + Oxidized thioredoxin | cytosol | 1.17.4.2 | KQG_RS0107245 | -
Nucleoside triphosphate tripolyhydrolase | dGTP + H2O → Deoxyguanosine + triphosphate(5-) | cytosol | 3.1.5.1 | KQG_RS18465 or KQG_RS0105730 or KQG_RS0102285 | -
ATP:Deoxyguanosine 5-Phosphotransferase | ATP + Deoxyguanosine → ADP + dGMP + H+ | cytosol | 2.7.1.113 | KQG_RS0106805 and KQG_RS0106805 | -
5-Nucleotidase (dGMP) | dGMP + H2O → Deoxyguanosine + phosphate | cytosol | 3.1.3.5, 3.1.3.89 | KQG_RS0101465 | -
adenylate kinase (Inorganic triphosphate) | AMP + triphosphate(5-) ⇌ ADP + Diphosphate | cytosol | 2.7.4.3 | KQG_RS0108095 | -
Thymidine Kinase (ATP:Thymidine) | ATP + Thymidine → ADP + dTMP + H+ | cytosol | 2.7.1.145, 2.7.1.21 | KQG_RS0115335 | -
UMP Kinase | ATP + UMP ⇌ ADP + UDP | cytosol | 2.7.4.14, 2.7.4.22, 2.7.4.4 | - | -
Deoxyadenosine Deaminase | 2-deoxyadenosine + H2O + H+ → Deoxyinosine + Ammonium | cytosol | 3.5.4.4 | KQG_RS0117315 | -
Deoxyadenosine Kinase | ATP + 2-deoxyadenosine → ADP + dAMP(2-) + H+ | cytosol | 2.7.1.145, 2.7.1.74, 2.7.1.76 | KQG_RS0106805 and KQG_RS0106805 | -
5-Nucleotidase (dAMP) | dAMP(2-) + H2O → 2-deoxyadenosine + phosphate | cytosol | 3.1.3.5, 3.1.3.89 | KQG_RS0101465 | -

Genes: KQG_RS0103975, KQG_RS0101695, KQG_RS0107715, KQG_RS0108095, KQG_RS0103540, KQG_RS0102640, KQG_RS0108980, KQG_RS0105765, KQG_RS0103390, KQG_RS0101860, KQG_RS0117315, KQG_RS0106805, KQG_RS0100250, KQG_RS0112575, KQG_RS0115335, KQG_RS0101795, KQG_RS0110800, KQG_RS0105925, KQG_RS0105880, KQG_RS0105445, KQG_RS0103215, KQG_RS0101505, KQG_RS0101465, KQG_RS18465, KQG_RS0105730, KQG_RS0102285, KQG_RS0108270, KQG_RS0108280, KQG_RS0108275, KQG_RS0107245, KQG_RS0110840

Subsystem: Nucleotide interconversion